Carbohydrate metabolism > oxidative pentose phosphate pathway > non-oxidative phase > ribulose-phosphate 3-epimerase
Spirodela polyrhiza, MapMan bin assignment (MapMan store resource 545)

Identifier: 3.9.2.2
Parent bin: Carbohydrate metabolism > oxidative pentose phosphate pathway > non-oxidative phase

Genes assigned to this bin (1):
- spipo9g0062700
